Organism: Ideonella livida. Proteins placed by automatic annotation (unreviewed entries).

Sub-pathway: (S)-tetrahydrodipicolinate from L-aspartate
Step 1 of 4: aspartate kinase (EC 2.7.2.4). Genes: G3A44_05410 (A0A7C9PFI7)
  L-aspartate + ATP = 4-phospho-L-aspartate + ADP [RHEA:23776]
Step 2 of 4: aspartate-semialdehyde dehydrogenase (EC 1.2.1.11). Genes: asd (G3A44_13130, A0A7C9PIP8)
  L-aspartate 4-semialdehyde + phosphate + NADP(+) = 4-phospho-L-aspartate + NADPH + H(+) [RHEA:24284]
Step 3 of 4: 4-hydroxy-tetrahydrodipicolinate synthase (EC 4.3.3.7). Genes: dapA (G3A44_01685, A0A7C9TGQ1)
  L-aspartate 4-semialdehyde + pyruvate = (2S,4S)-4-hydroxy-2,3,4,5-tetrahydrodipicolinate + H2O + H(+) [RHEA:34171]
Step 4 of 4: 4-hydroxy-tetrahydrodipicolinate reductase (EC 1.17.1.8). Genes: dapB (G3A44_12370, A0A7C9TKM6)
  (S)-2,3,4,5-tetrahydrodipicolinate + NAD(+) + H2O = (2S,4S)-4-hydroxy-2,3,4,5-tetrahydrodipicolinate + NADH + H(+) [RHEA:35323]
  (S)-2,3,4,5-tetrahydrodipicolinate + NADP(+) + H2O = (2S,4S)-4-hydroxy-2,3,4,5-tetrahydrodipicolinate + NADPH + H(+) [RHEA:35331]

Sub-pathway: LL-2,6-diaminopimelate from (S)-tetrahydrodipicolinate (succinylase route)
Step 1 of 3: 2,3,4,5-tetrahydropyridine-2,6-dicarboxylate N-succinyltransferase (EC 2.3.1.117). Genes: dapD (G3A44_00065, A0A7C9TGC5)
  (S)-2,3,4,5-tetrahydrodipicolinate + succinyl-CoA + H2O = (S)-2-succinylamino-6-oxoheptanedioate + CoA [RHEA:17325]
Step 3 of 3: succinyl-diaminopimelate desuccinylase (EC 3.5.1.18). Genes: dapE (G3A44_00075, A0A7C9THM4)
  N-succinyl-(2S,6S)-2,6-diaminopimelate + H2O = (2S,6S)-2,6-diaminopimelate + succinate [RHEA:22608]

Sub-pathway: DL-2,6-diaminopimelate from LL-2,6-diaminopimelate
Step 1 of 1: diaminopimelate epimerase (EC 5.1.1.7). Genes: dapF (G3A44_16045, A0A7C9TM46)
  (2S,6S)-2,6-diaminopimelate = meso-2,6-diaminopimelate [RHEA:15393]

Sub-pathway: L-lysine from DL-2,6-diaminopimelate
Step 1 of 1: diaminopimelate decarboxylase (EC 4.1.1.20). Genes: lysA (G3A44_06300, A0A7C9TJ95)
  meso-2,6-diaminopimelate + H(+) = L-lysine + CO2 [RHEA:15101]

Pathway: L-lysine biosynthesis via DAP pathway (amino-acid biosynthesis) in Ideonella livida.
